Regulon: Seita.3G361000 targets
Species: Setaria italica
Database: PlantRegMap
Method: promoter motif matches that lie in conserved elements or pass the FunTFBS conservation filter

Targets with a functional binding site (FunTFBS) (6):
Seita.3G241100, Seita.4G006300, Seita.7G090900, Seita.8G191700, Seita.9G076300, Seita.9G248700

Targets with a motif in a conserved element (67):
Seita.3G062200, Seita.2G301600, Seita.5G353800, Seita.9G148100, Seita.1G296900, Seita.9G543900, Seita.6G031700, Seita.7G093100, Seita.9G344800, Seita.3G179800, Seita.3G044900, Seita.3G267100, Seita.3G044800, Seita.7G326200, Seita.2G060800, Seita.2G036600, Seita.7G101100, Seita.1G335200, Seita.2G030700, Seita.8G010600, Seita.1G270800, Seita.4G253900, Seita.9G137100, Seita.3G207000, Seita.7G143500,
Seita.3G344300, Seita.9G563200, Seita.9G148200, Seita.9G506800, Seita.7G077400, Seita.9G550600, Seita.2G039200, Seita.5G427600, Seita.9G145500, Seita.3G168300, Seita.9G343000, Seita.7G143400, Seita.6G256000, Seita.5G165300, Seita.1G235200, Seita.3G056800, Seita.9G248800, Seita.1G377100, Seita.2G209400, Seita.9G454500, Seita.3G254100, Seita.7G148800, Seita.3G149400, Seita.7G264500, Seita.8G062000,
Seita.3G224500, Seita.3G404200, Seita.2G413900, Seita.3G212400, Seita.2G027400, Seita.1G265100, Seita.4G288300, Seita.8G007700, Seita.2G357500, Seita.2G139100, Seita.4G207600, Seita.5G143400, Seita.7G197000, Seita.9G432600, Seita.9G074400, Seita.5G407700, Seita.4G256100
